MapMan bin: Vesicle trafficking > Golgi-ER retrograde trafficking > vesicle tethering > DSL1 tethering complex > component MIP1
Species: Actinidia chinensis
Database: MapMan bin assignment (PLAZA 5.0)
Identifier: 22.2.3.2.2
Parent bin: Vesicle trafficking > Golgi-ER retrograde trafficking > vesicle tethering > DSL1 tethering complex

Genes assigned to this bin (1):
- Actinidia09755
